Organism: Zea mays
Source: MapMan bin assignment (PLAZA 5.0)

Factor (1):
LOC103627774

Factor (1):
LOC100126928

MapMan bin: Chromatin organisation > nucleosome remodeling > other chromatin remodeling activities > Rad54-like group
Identifier: 12.4.8.1
Parent bin: Chromatin organisation > nucleosome remodeling > other chromatin remodeling activities
Child terms with annotated genes: Chromatin organisation > nucleosome remodeling > other chromatin remodeling activities > Rad54-like group > chromatin remodeling factor (RAD54) (1); Chromatin organisation > nucleosome remodeling > other chromatin remodeling activities > Rad54-like group > chromatin remodeling factor (ATRX) (1)
